# Base excision repair - Treponema socranskii subsp. buccale
KEGG pathway tsk03410
Organism: Treponema socranskii subsp. buccale (Prokaryotes > Bacteria > Spirochaetota > Treponema)
Projected from a reference pathway through KEGG orthologs, so not all of it need apply to this organism.
Class: Genetic Information Processing > Replication and repair

Genes
* nth (HRI97_01635): endonuclease III [K10773; EC 3.2.2.-, 4.2.99.18]
* HRI97_04080: A/G-specific adenine glycosylase [K03575; EC 3.2.2.31]
* HRI97_08365: uracil-DNA glycosylase [K21929; EC 3.2.2.27]
* xth (HRI97_06000): exodeoxyribonuclease III [K01142; EC 3.1.11.2]
* polA (HRI97_03480): DNA polymerase I [K02335; EC 2.7.7.7]
* recJ (HRI97_05560): single-stranded-DNA-specific exonuclease RecJ [K07462; EC 3.1.-.-]
* ligA (HRI97_05545): NAD-dependent DNA ligase LigA [K01972; EC 6.5.1.2]
